L-lysine biosynthesis via AAA pathway in Lutibacter oricola

Class: Amino-acid biosynthesis. Proteins placed by automatic annotation (unreviewed entries).

Sub-pathway: L-lysine from L-alpha-aminoadipate (fungal route)
Step 3 of 3: saccharopine dehydrogenase (NAD(+), L-lysine-forming) (EC 1.5.1.7). Genes: SAMN05444411_10376 (A0A1H2YVS0)
  L-saccharopine + NAD(+) + H2O = L-lysine + 2-oxoglutarate + NADH + H(+) [RHEA:12440]
